# Chlorocyclohexane and chlorobenzene degradation - Mitsuaria sp. 7
KEGG pathway miu00361
Organism: Mitsuaria sp. 7 (Prokaryotes > Bacteria > Betaproteobacteria > Roseateles)
Genes are placed on KEGG's reference pathway by orthology. The organism may not use every step.
Class: Metabolism > Xenobiotics biodegradation and metabolism

Reactions:
  2,5-Dichloro-carboxymethylenebut-2-en-4-olide => 2,5-Dichloro-4-oxohex-2-enedioate. 2,5-Dichloro-carboxymethylenebut-2-en-4-olide + H2O <=> 2,5-Dichloro-4-oxohex-2-enedioate (R06835, EC 3.1.1.45). Catalysed by carboxymethylenebutenolidase: ABE85_26490.
  Chloroacetic acid => Glycolate. Chloroacetic acid + H2O <=> Glycolate + Hydrochloric acid (R05287, EC 3.8.1.3). Catalysed by haloacetate dehalogenase: ABE85_18565.
  cis-2-Chloro-4-carboxymethylenebut-2-en-1,4-olide => 2-Chloromaleylacetate. cis-2-Chloro-4-carboxymethylenebut-2-en-1,4-olide + H2O <=> 2-Chloromaleylacetate (R05511, EC 3.1.1.45). Catalysed by carboxymethylenebutenolidase: ABE85_26490.
  trans-4-Carboxymethylenebut-2-en-4-olide => 2-Maleylacetate. trans-4-Carboxymethylenebut-2-en-4-olide + H2O <=> 2-Maleylacetate (R06838, EC 3.1.1.45). Catalysed by carboxymethylenebutenolidase: ABE85_26490.
  cis-4-Carboxymethylenebut-2-en-4-olide => 2-Maleylacetate. cis-4-Carboxymethylenebut-2-en-4-olide + H2O <=> 2-Maleylacetate (R03893, EC 3.1.1.45). Catalysed by carboxymethylenebutenolidase: ABE85_26490.
  Protoanemonin => cis-Acetylacrylate. Protoanemonin + H2O <=> cis-Acetylacrylate (R05510, EC 3.1.1.45). Catalysed by carboxymethylenebutenolidase: ABE85_26490.
  2,3,5-Trichlorodienelactone => 2,3,5-Trichloromaleylacetate. 2,3,5-Trichlorodienelactone + H2O <=> 2,3,5-Trichloromaleylacetate (R09136, EC 3.1.1.45). Catalysed by carboxymethylenebutenolidase: ABE85_26490.
